MapMan bin: Carbohydrate metabolism > nucleotide sugar biosynthesis > UDP-N-acetylglucosamine synthesis
Species: Arabidopsis thaliana
Database: MapMan bin assignment (Mercator4 X4, Ensembl Plants 39)
Identifier: 3.8.9
Parent bin: Carbohydrate metabolism > nucleotide sugar biosynthesis
Child terms with annotated genes: Carbohydrate metabolism > nucleotide sugar biosynthesis > UDP-N-acetylglucosamine synthesis > de novo biosynthesis (3); Carbohydrate metabolism > nucleotide sugar biosynthesis > UDP-N-acetylglucosamine synthesis > salvage biosynthesis (1)

Carbohydrate metabolism > nucleotide sugar biosynthesis > UDP-N-acetylglucosamine synthesis > de novo biosynthesis (3):
- DRT101 (phosphoglucosamine mutase-like protein)
- GlcNAc1pUT1 (N-acetylglucosamine-1-phosphate uridylyltransferase 1)
- GNA1 (glucose-6-phosphate acetyltransferase 1)

Carbohydrate metabolism > nucleotide sugar biosynthesis > UDP-N-acetylglucosamine synthesis > salvage biosynthesis (1):
- AT1G30540 (Actin-like ATPase superfamily protein)
